Coenzyme A biosynthesis in Spelaeicoccus albus

Class: Cofactor biosynthesis. Proteins placed by automatic annotation (unreviewed entries).

Sub-pathway: CoA from (R)-pantothenate
Step 1 of 5: pantothenate kinase (EC 2.7.1.33). Genes: coaA (BJY26_000113, A0A7Z0A7G4)
  (R)-pantothenate + ATP = (R)-4'-phosphopantothenate + ADP + H(+) [RHEA:16373]
Step 3 of 5: phosphopantothenoylcysteine decarboxylase (EC 4.1.1.36); phosphopantothenate--cysteine ligase (CTP) (EC 6.3.2.5). Genes: coaBC (BJY26_002906, A0A7Z0IIK8)
  N-[(R)-4-phosphopantothenoyl]-L-cysteine + H(+) = (R)-4'-phosphopantetheine + CO2 [RHEA:16793]
  (R)-4'-phosphopantothenate + L-cysteine + CTP = N-[(R)-4-phosphopantothenoyl]-L-cysteine + CMP + diphosphate + H(+) [RHEA:19397]
Step 4 of 5: pantetheine-phosphate adenylyltransferase (EC 2.7.7.3). Genes: coaD (BJY26_002034, A0A7Z0IHF7)
  (R)-4'-phosphopantetheine + ATP + H(+) = 3'-dephospho-CoA + diphosphate [RHEA:19801]
Step 5 of 5: dephospho-CoA kinase (EC 2.7.1.24). Genes: coaE (BJY26_002874, A0A7Z0IIJ2)
  3'-dephospho-CoA + ATP = ADP + CoA + H(+) [RHEA:18245]
